Oxidative phosphorylation - Kaistella carnis
KEGG pathway ccas00190
Organism: Kaistella carnis (Prokaryotes > Bacteria > Bacteroidota > Kaistella)
The steps and any description are KEGG's general ones. This genome's genes are matched to them by orthology.
Class: Metabolism > Energy metabolism

[Reactions]
Succinate + Quinone => Fumarate + Hydroquinone. Quinone + Succinate <=> Hydroquinone + Fumarate (R02164, EC 1.3.5.1). Catalysed by succinate dehydrogenase flavoprotein subunit: EIB73_08360, EIB73_14490; succinate dehydrogenase iron-sulfur subunit: EIB73_08355, EIB73_14485; succinate dehydrogenase cytochrome b subunit: EIB73_08365.
Ubiquinone + NADH + H+ => Ubiquinol + NAD+. Ubiquinone + NADH + H+ + 4 H+ <=> Ubiquinol + NAD+ + 4 H+ (R11945, EC 7.1.1.2). Catalysed by NADH-quinone oxidoreductase subunit A: EIB73_04945; NADH-quinone oxidoreductase subunit B: EIB73_04950; NADH-quinone oxidoreductase subunit C: EIB73_04955; NADH-quinone oxidoreductase subunit D: EIB73_04960; NADH-quinone oxidoreductase subunit E: EIB73_04965; NADH-quinone oxidoreductase subunit F: nuoF (EIB73_04970); NADH-quinone oxidoreductase subunit G: EIB73_04980; NADH-quinone oxidoreductase subunit H: nuoH (EIB73_04985); NADH-quinone oxidoreductase subunit I: EIB73_04990; NADH-quinone oxidoreductase subunit J: EIB73_04995; NADH-quinone oxidoreductase subunit K: nuoK (EIB73_05000); NADH-quinone oxidoreductase subunit L: EIB73_05005; NADH-quinone oxidoreductase subunit M: EIB73_05010.

[Other genes on the map]
EIB73_13980: NAD(P)/FAD-dependent oxidoreductase [K03885; EC 1.6.5.9]
EIB73_14165: cytochrome oxidase subunit I [K00404; EC 7.1.1.9]
EIB73_14170: cytochrome-c oxidase [K00405]
ccoN (EIB73_11425): cytochrome-c oxidase, cbb3-type subunit I [K15862; EC 7.1.1.9]
EIB73_11420: CcoQ/FixQ family Cbb3-type cytochrome c oxidase assembly chaperone [K00407]
EIB73_11415: cytochrome C [K00406]
EIB73_07415: cytochrome C [K08738]
EIB73_01145: F0F1 ATP synthase subunit alpha [K02111; EC 7.1.2.2, 7.2.2.1]
EIB73_02905: F0F1 ATP synthase subunit beta [K02112; EC 7.1.2.2, 7.2.2.1]
atpG (EIB73_01150): ATP synthase F1 subunit gamma [K02115]
atpH (EIB73_01140): ATP synthase F1 subunit delta [K02113]
EIB73_02900: F0F1 ATP synthase subunit epsilon [K02114]
atpB (EIB73_01125): ATP synthase F0 subunit A [K02108]
atpF (EIB73_01135): ATP synthase F0 subunit B [K02109]
EIB73_01130: hypothetical protein [K02110]
EIB73_02430: inorganic pyrophosphatase [K01507; EC 3.6.1.1]
ppk1 (EIB73_07470): polyphosphate kinase 1 [K00937; EC 2.7.4.1]

[Modules complete in this genome]
Cytochrome c oxidase, cbb3-type (M00156)
F-type ATPase, prokaryotes and chloroplasts (M00157)
